ethylene biosynthesis I (plants)

Organism: Quercus suber
Source: CorkoakCyc enzyme list, placed on PMN pathways by enzyme name (computationally predicted pathway/genome database)

Reaction steps:
1. ATP + L-methionine + H2O => S-adenosyl-L-methionine + phosphate + diphosphate (EC 2.5.1.6; S-ADENMETSYN-RXN)
   enzyme: methionine adenosyltransferase, encoded by LOC111991461, LOC112005507, LOC112020243, LOC112024641, LOC112025941, LOC112032159, LOC111997747
2. S-adenosyl-L-methionine => H+ + S-methyl-5'-thioadenosine + 1-aminocyclopropane-1-carboxylate (EC 4.4.1.14; 4.4.1.14-RXN)
   enzyme: 1-aminocyclopropane-1-carboxylate synthase, encoded by LOC111992969, LOC112007481, LOC112024273, LOC112029563, LOC112010787, LOC111997192, LOC112035875, LOC111986768
3. H+ + L-ascorbate + 1-aminocyclopropane-1-carboxylate + dioxygen => 2 H2O + ethene + dehydroascorbate + hydrogen cyanide + CO2 (EC 1.14.17.4; ETHYL-RXN)
   enzyme: 1-aminocyclopropane-1-carboxylate oxidase, encoded by LOC111989954, LOC112025431, LOC112025434, LOC112025435, LOC112025436, LOC112009354, LOC111995787, LOC112029727, LOC112030071, LOC111997351, LOC111997410, LOC112012585, LOC111999284, LOC112000564, LOC112000565

Genes (30): LOC111991461, LOC112005507, LOC112020243, LOC112024641, LOC112025941, LOC112032159, LOC111997747, LOC111992969, LOC112007481, LOC112024273, LOC112029563, LOC112010787, LOC111997192, LOC112035875, LOC111986768, LOC111989954, LOC112025431, LOC112025434, LOC112025435, LOC112025436, LOC112009354, LOC111995787, LOC112029727, LOC112030071, LOC111997351, LOC111997410, LOC112012585, LOC111999284, LOC112000564, LOC112000565

Identifier: ETHYL-PWY
Synonyms: ethene biosynthesis from methionine
Pathway class: Ethene Biosynthesis
Evidence in the reference record: experimental
References: PMID 19947911

Summary (from the reference record of this pathway):
General Information: Bacteria, fungi, and plants produce ethylene. In plants, ethylene is an important hormone that regulates plant growth and development. It is well-known as a fruit-ripening hormone and is biologically active in trace amounts. Ethylene also plays a general role as a growth inhibitor in promoting leaf and flower senescence and abscission. In plants, methionine is the only known precursor of ethylene biosynthesis. Ethylene is synthesized from methionine through intermediates S-adenosyl-methionine (SAM) and aminocyclopropane-carboxylate (ACC). Ethylene synthesis can be induced by environmental stress and other plant growth hormones such as auxin. Its production and action can be inhibited by specific ethylene inhibitors such as silver and high concentration of CO2.
